A KEGG organism pathway
Organism: Kozakia baliensis (Prokaryotes > Bacteria > Alphaproteobacteria > Kozakia)
Derived from the reference map by orthology, which does not show that the pathway is active here.
Only part of this genome's gene assignments is listed here.

## Reactions
* Penicillin => Penicilloic acid. Penicillin + H2O <=> Penicilloic acid (R06363, EC 3.5.2.6). Catalysed by beta-lactamase class A: A0U89_13515, A0U89_13940.

The pathway described above: Penicillin and cephalosporin biosynthesis - Kozakia baliensis
KEGG pathway kba00311
Class: Metabolism > Biosynthesis of other secondary metabolites

Penicillins (Penams) and cephalosporins (cephems) are beta-lactam antibiotics containing 6-aminopenicillanate (6-APA) and 7-aminocephalosporanate (7-ACA) nuclei, respectively. 6-APA and 7-ACA are key intermediates for a variety of semisynthetic penicillin and cephalosporin derivatives. Penicillins are produced only by fungi, while cephalosporins (including cephamycins) are produced by fungi and bacteria. Both antibiotics are synthesized from L-2-aminoadipate, L-cysteine and L-valine through a common pathway. It starts with the condensation of these three amino acids by the non-ribosomal peptide synthetase to form the tripeptide delta-(L-2-aminoadipyl)-L-cysteinyl-D-valine (ACV). The linear ACV tripeptide is then converted to bicyclic isopenicillin N by isopenicillin N synthase, in which the beta-lactam ring is formed. Isopenicillin N is the branch point of penicillin and cephalosporin pathways.
